L-proline biosynthesis in Pistricoccus aurantiacus

Class: Amino-acid biosynthesis. Proteins placed by automatic annotation (unreviewed entries).

Sub-pathway: L-glutamate 5-semialdehyde from L-glutamate
Step 1 of 2: glutamate 5-kinase (EC 2.7.2.11). Genes: proB (FGL86_06900, A0A5B8SRD6)
  L-glutamate + ATP = L-glutamyl 5-phosphate + ADP [RHEA:14877]
Step 2 of 2: glutamate-5-semialdehyde dehydrogenase (EC 1.2.1.41). Genes: proA (FGL86_15325, A0A5B8SVZ0)
  L-glutamate 5-semialdehyde + phosphate + NADP(+) = L-glutamyl 5-phosphate + NADPH + H(+) [RHEA:19541]

Sub-pathway: L-proline from L-glutamate 5-semialdehyde
Step 1 of 1: pyrroline-5-carboxylate reductase (EC 1.5.1.2). Genes: proC (FGL86_05490, A0A5B8SSW3)
  L-proline + NAD(+) = (S)-1-pyrroline-5-carboxylate + NADH + 2 H(+) [RHEA:14105]
  L-proline + NADP(+) = (S)-1-pyrroline-5-carboxylate + NADPH + 2 H(+) [RHEA:14109]
